LPS lipid A biosynthesis in Methylophilales bacterium HTCC2181

Class: Bacterial outer membrane biogenesis. Proteins placed by automatic annotation (unreviewed entries).

Member: UDP-N-acetylglucosamine diphosphorylase (EC 2.7.7.23); glucosamine-1-phosphate N-acetyltransferase (EC 2.3.1.157). Genes: glmU (MB2181_00965, A0P4Z0)
  N-acetyl-alpha-D-glucosamine 1-phosphate + UTP + H(+) = UDP-N-acetyl-alpha-D-glucosamine + diphosphate [RHEA:13509]
  alpha-D-glucosamine 1-phosphate + acetyl-CoA = N-acetyl-alpha-D-glucosamine 1-phosphate + CoA + H(+) [RHEA:13725]
Member: UDP-3-O-(3-hydroxymyristoyl)glucosamine N-acyltransferase (EC 2.3.1.191). Genes: lpxD (MB2181_04510, A0P6Z9)
  a UDP-3-O-[(3R)-3-hydroxyacyl]-alpha-D-glucosamine + a (3R)-hydroxyacyl-[ACP] = a UDP-2-N,3-O-bis[(3R)-3-hydroxyacyl]-alpha-D-glucosamine + holo-[ACP] + H(+) [RHEA:53836]
Member: lipid-A-disaccharide synthase (EC 2.4.1.182). Genes: lpxB (MB2181_04495, A0P6Z6)
  a lipid X + a UDP-2-N,3-O-bis[(3R)-3-hydroxyacyl]-alpha-D-glucosamine = a lipid A disaccharide + UDP + H(+) [RHEA:67828]
